MapMan bin: Cell wall organisation > pectin > homogalacturonan > modification and degradation > pectin methylesterase
Species: Cucumis sativus L.
Database: MapMan bin assignment (PLAZA 5.0)
Identifier: 21.3.1.2.1
Parent bin: Cell wall organisation > pectin > homogalacturonan > modification and degradation

Genes assigned to this bin (51):
CsaV3_4G016070, CsaV3_7G033930, CsaV3_6G038740, CsaV3_1G037280, CsaV3_5G028290, CsaV3_2G007170, CsaV3_6G038750, CsaV3_3G005650, CsaV3_4G005340, CsaV3_3G009870, CsaV3_3G015210, CsaV3_3G014870, CsaV3_7G026200, CsaV3_5G004220, CsaV3_3G000050, CsaV3_3G036380, CsaV3_3G031040, CsaV3_2G018190, CsaV3_2G018180, CsaV3_6G023840, CsaV3_5G025660, CsaV3_4G007260, CsaV3_2G014800, CsaV3_6G049200, CsaV3_7G029590,
CsaV3_2G011500, CsaV3_5G038240, CsaV3_1G041370, CsaV3_7G029580, CsaV3_3G031020, CsaV3_3G026620, CsaV3_1G009070, CsaV3_2G017610, CsaV3_5G017590, CsaV3_7G026220, CsaV3_5G018590, CsaV3_5G000510, CsaV3_5G037170, CsaV3_3G016190, CsaV3_1G038620, CsaV3_3G047910, CsaV3_5G012580, CsaV3_5G035040, CsaV3_7G030240, CsaV3_7G018350, CsaV3_3G009850, CsaV3_3G019940, CsaV3_2G028840, CsaV3_1G038630, CsaV3_5G004960,
CsaV3_1G039880
